Organism: Asanoa hainanensis. Proteins placed by automatic annotation (unreviewed entries).

Member: apolipoprotein N-acyltransferase (EC 2.3.1.269). Genes: lnt (SAMN05421812_101162, A0A239G388)
  N-terminal S-1,2-diacyl-sn-glyceryl-L-cysteinyl-[lipoprotein] + a glycerophospholipid = N-acyl-S-1,2-diacyl-sn-glyceryl-L-cysteinyl-[lipoprotein] + a 2-acyl-sn-glycero-3-phospholipid + H(+) [RHEA:48228]

Pathway: lipoprotein biosynthesis (N-acyl transfer) (protein modification) in Asanoa hainanensis.
